A KEGG organism pathway
Organism: Sphingomonas lacunae (Prokaryotes > Bacteria > Alphaproteobacteria > Sphingomonas)
Genes are placed on KEGG's reference pathway by orthology. The organism may not use every step.

Reactions
5-Oxopentanoate <=> Glutarate. 5-Oxopentanoate + NAD+ + H2O <=> Glutarate + NADH + H+ (R02401, EC 1.2.1.20). Catalysed by succinate-semialdehyde dehydrogenase / glutarate-semialdehyde dehydrogenase: GV829_05725.
Glutarate => Glutaryl-CoA. Glutarate + Succinyl-CoA <=> Glutaryl-CoA + Succinate (R13035, EC 2.8.3.-). Catalysed by glutaryl-CoA transferase: GV829_06410.
Glutaryl-CoA => Crotonoyl-CoA. Glutaryl-CoA + Electron-transferring flavoprotein <=> Crotonoyl-CoA + Reduced electron-transferring flavoprotein + CO2 (R02488, EC 1.3.8.6). Catalysed by glutaryl-CoA dehydrogenase: GV829_06405.
Crotonoyl-CoA => (S)-3-Hydroxybutanoyl-CoA. (S)-3-Hydroxybutanoyl-CoA <=> Crotonoyl-CoA + H2O (R03026, EC 4.2.1.17). Catalysed by enoyl-CoA hydratase: GV829_01420.
Acetoacetyl-CoA => Acetyl-CoA. 2 Acetyl-CoA <=> CoA + Acetoacetyl-CoA (R00238, EC 2.3.1.9). Catalysed by acetyl-CoA C-acetyltransferase: GV829_07975, GV829_11770, GV829_01920, GV829_02825, GV829_03030, GV829_03055, GV829_03220, GV829_03900.
[Dihydrolipoyllysine-residue succinyltransferase] S-glutaryldihydrolipoyllysine => Glutaryl-CoA. Glutaryl-CoA + Enzyme N6-(dihydrolipoyl)lysine <=> CoA + [Dihydrolipoyllysine-residue succinyltransferase] S-glutaryldihydrolipoyllysine (R02571, EC 2.3.1.61). Catalysed by 2-oxoglutarate dehydrogenase E2 component (dihydrolipoamide succinyltransferase): odhB (GV829_01285).
Enzyme N6-(dihydrolipoyl)lysine => Enzyme N6-(lipoyl)lysine. Enzyme N6-(dihydrolipoyl)lysine + NAD+ <=> Enzyme N6-(lipoyl)lysine + NADH + H+ (R07618, EC 1.8.1.4). Catalysed by dihydrolipoyl dehydrogenase: lpdA (GV829_12205), lpdA (GV829_01280).
4-Trimethylammoniobutanal => 4-Trimethylammoniobutanoate. 4-Trimethylammoniobutanal + NAD+ + H2O <=> 4-Trimethylammoniobutanoate + NADH + H+ (R03283, EC 1.2.1.3). Catalysed by aldehyde dehydrogenase (NAD+): GV829_02460, GV829_04740.

Name of this pathway: Lysine degradation - Sphingomonas lacunae
KEGG pathway slan00310
Class: Metabolism > Amino acid metabolism
